Glycolysis / Gluconeogenesis - Qipengyuania citrea
KEGG pathway qci00010
Organism: Qipengyuania citrea (Prokaryotes > Bacteria > Alphaproteobacteria > Qipengyuania)
The steps and any description are KEGG's general ones. This genome's genes are matched to them by orthology.
Class: Metabolism > Carbohydrate metabolism

[Gluconeogenesis, oxaloacetate => fructose-6P (module M00003, complete in this genome)]
Step 1: Oxaloacetate => Phosphoenolpyruvate. ATP + Oxaloacetate <=> ADP + Phosphoenolpyruvate + CO2 (R00341, EC 4.1.1.49). Catalysed by phosphoenolpyruvate carboxykinase (ATP): NCF85_02650.
Step 2: Phosphoenolpyruvate <=> 2-Phospho-D-glycerate. 2-Phospho-D-glycerate <=> Phosphoenolpyruvate + H2O (R00658, EC 4.2.1.11). Catalysed by enolase 1/2/3: eno (NCF85_05425).
Step 3: 2-Phospho-D-glycerate <=> 3-Phospho-D-glycerate (R01518, EC 5.4.2.11). Catalysed by 2,3-bisphosphoglycerate-dependent phosphoglycerate mutase: gpmA (NCF85_14315).
Step 4: 3-Phospho-D-glycerate <=> 3-Phospho-D-glyceroyl phosphate. ATP + 3-Phospho-D-glycerate <=> ADP + 3-Phospho-D-glyceroyl phosphate (R01512, EC 2.7.2.3). Catalysed by phosphoglycerate kinase: NCF85_04935.
Step 5: 3-Phospho-D-glyceroyl phosphate <=> D-Glyceraldehyde 3-phosphate. D-Glyceraldehyde 3-phosphate + Orthophosphate + NAD+ <=> 3-Phospho-D-glyceroyl phosphate + NADH + H+ (R01061, EC 1.2.1.12). Catalysed by glyceraldehyde 3-phosphate dehydrogenase (phosphorylating): gap (NCF85_04930).
Step 6: D-Glyceraldehyde 3-phosphate <=> Glycerone phosphate (R01015, EC 5.3.1.1). Catalysed by triosephosphate isomerase (TIM): tpiA (NCF85_06510).
Step 7: Glycerone phosphate + D-Glyceraldehyde 3-phosphate <=> D-Fructose 1,6-bisphosphate. D-Fructose 1,6-bisphosphate <=> Glycerone phosphate + D-Glyceraldehyde 3-phosphate (R01068, EC 4.1.2.13). Catalysed by fructose-bisphosphate aldolase, class I: NCF85_04950.
Step 8: D-Fructose 1,6-bisphosphate => D-Fructose 6-phosphate. D-Fructose 1,6-bisphosphate + H2O <=> D-Fructose 6-phosphate + Orthophosphate (R00762, EC 3.1.3.11). Catalysed by fructose-1,6-bisphosphatase II / sedoheptulose-1,7-bisphosphatase: glpX (NCF85_14155).

[Pyruvate oxidation, pyruvate => acetyl-CoA (module M00307, complete in this genome)]
Step 1: Pyruvate + Thiamin diphosphate => 2-(alpha-Hydroxyethyl)thiamine diphosphate. Pyruvate + Thiamin diphosphate <=> 2-(alpha-Hydroxyethyl)thiamine diphosphate + CO2 (R00014, EC 1.2.4.1). Catalysed by pyruvate dehydrogenase E1 component subunit alpha: pdhA (NCF85_06440); pyruvate dehydrogenase E1 component subunit beta: NCF85_06435.
Step 2: 2-(alpha-Hydroxyethyl)thiamine diphosphate + Enzyme N6-(lipoyl)lysine <=> [Dihydrolipoyllysine-residue acetyltransferase] S-acetyldihydrolipoyllysine + Thiamin diphosphate (R03270, EC 1.2.4.1). Catalysed by pyruvate dehydrogenase E1 component subunit alpha: pdhA; pyruvate dehydrogenase E1 component subunit beta: NCF85_06435.
Step 3: [Dihydrolipoyllysine-residue acetyltransferase] S-acetyldihydrolipoyllysine <=> Acetyl-CoA + Enzyme N6-(dihydrolipoyl)lysine. Acetyl-CoA + Enzyme N6-(dihydrolipoyl)lysine <=> CoA + [Dihydrolipoyllysine-residue acetyltransferase] S-acetyldihydrolipoyllysine (R02569, EC 2.3.1.12). Catalysed by pyruvate dehydrogenase E2 component (dihydrolipoyllysine-residue acetyltransferase): NCF85_06180.
- Alternative to steps 1-3: Pyruvate => Acetyl-CoA. Pyruvate + CoA + NAD+ <=> Acetyl-CoA + CO2 + NADH + H+ (R00209, EC 1.2.1.104). Catalysed by pyruvate dehydrogenase E1 component subunit alpha: pdhA; pyruvate dehydrogenase E1 component subunit beta: NCF85_06435; dihydrolipoyl dehydrogenase: lpdA (NCF85_04150), lpdA (NCF85_06165); pyruvate dehydrogenase E2 component (dihydrolipoyllysine-residue acetyltransferase): NCF85_06180. Alternatively: 2 Reduced ferredoxin + Acetyl-CoA + CO2 + 2 H+ <=> 2 Oxidized ferredoxin + Pyruvate + CoA (R01196, EC 1.2.7.11). Catalysed by 2-oxoglutarate/2-oxoacid ferredoxin oxidoreductase subunit alpha: NCF85_07025; 2-oxoglutarate/2-oxoacid ferredoxin oxidoreductase subunit beta: NCF85_07020.
Step 4: Enzyme N6-(dihydrolipoyl)lysine <=> Enzyme N6-(lipoyl)lysine. Enzyme N6-(dihydrolipoyl)lysine + NAD+ <=> Enzyme N6-(lipoyl)lysine + NADH + H+ (R07618, EC 1.8.1.4). Catalysed by dihydrolipoyl dehydrogenase: lpdA.

[Glycolysis (Embden-Meyerhof pathway), glucose => pyruvate (module M00001, partly present)]
Step 1: alpha-D-Glucose => alpha-D-Glucose 6-phosphate. ATP + alpha-D-Glucose <=> ADP + alpha-D-Glucose 6-phosphate (R01786, EC 2.7.1.2). Catalysed by glucokinase: glk (NCF85_01525).
Step 2: alpha-D-Glucose 6-phosphate <=> D-Fructose 6-phosphate (R13199, EC 5.3.1.9). Catalysed by glucose-6-phosphate isomerase: pgi (NCF85_03735).
Step 3: D-Fructose 6-phosphate => D-Fructose 1,6-bisphosphate. Reaction R00756 or R05805. No gene is listed for this step.
Step 4: D-Fructose 1,6-bisphosphate <=> Glycerone phosphate + D-Glyceraldehyde 3-phosphate. Reaction R01068 (NCF85_04950), as in step 7 of module M00003.
Step 5: Glycerone phosphate <=> D-Glyceraldehyde 3-phosphate. Reaction R01015 (tpiA), as in step 6 of module M00003.
Step 6: D-Glyceraldehyde 3-phosphate <=> 3-Phospho-D-glyceroyl phosphate. Reaction R01061 (gap), as in step 5 of module M00003.
Step 7: 3-Phospho-D-glyceroyl phosphate <=> 3-Phospho-D-glycerate. Reaction R01512 (NCF85_04935), as in step 4 of module M00003.
Step 8: 3-Phospho-D-glycerate <=> 2-Phospho-D-glycerate. Reaction R01518 (gpmA), as in step 3 of module M00003.
Step 9: 2-Phospho-D-glycerate <=> Phosphoenolpyruvate. Reaction R00658 (eno), as in step 2 of module M00003.
Step 10: Phosphoenolpyruvate => Pyruvate. ATP + Pyruvate <=> ADP + Phosphoenolpyruvate (R00200, EC 2.7.1.40). Catalysed by pyruvate kinase: pyk (NCF85_12515).

[Further reactions]
- alpha-D-Glucose <=> beta-D-Glucose (R01602, EC 5.1.3.3). Catalysed by aldose 1-epimerase: NCF85_08045.
- beta-D-Glucose => beta-D-Glucose 6-phosphate. ATP + beta-D-Glucose <=> ADP + beta-D-Glucose 6-phosphate (R01600, EC 2.7.1.2). Catalysed by glucokinase: glk.
- alpha-D-Glucose 6-phosphate <=> beta-D-Glucose 6-phosphate (R02739, EC 5.3.1.9). Catalysed by glucose-6-phosphate isomerase: pgi.
- alpha-D-Glucose 6-phosphate <=> beta-D-Fructose 6-phosphate (R02740, EC 5.3.1.9). Catalysed by glucose-6-phosphate isomerase: pgi.
- Pyruvate <=> Phosphoenolpyruvate. ATP + Pyruvate + Orthophosphate <=> AMP + Phosphoenolpyruvate + Diphosphate (R00206, EC 2.7.9.1). Catalysed by pyruvate, orthophosphate dikinase: ppdK (NCF85_05680).
- Acetate => Acetyl-CoA. ATP + Acetate + CoA <=> AMP + Diphosphate + Acetyl-CoA (R00235, EC 6.2.1.1). Catalysed by acetyl-CoA synthetase: acs (NCF85_04855).
- Acetaldehyde <=> Acetate. Acetaldehyde + NAD+ + H2O <=> Acetate + NADH + H+ (R00710, EC 1.2.1.3). Catalysed by aldehyde dehydrogenase (NAD+): NCF85_11170.
- Ethanol <=> Acetaldehyde. Ethanol + NAD+ <=> Acetaldehyde + NADH + H+ (R00754, EC 1.1.1.1). Catalysed by S-(hydroxymethyl)glutathione dehydrogenase / alcohol dehydrogenase: NCF85_00675, NCF85_11890; alcohol dehydrogenase, propanol-preferring: adhP (NCF85_16625).

[Modules complete in this genome]
- Glycolysis, core module involving three-carbon compounds (M00002)
- Gluconeogenesis, oxaloacetate => fructose-6P (M00003)
- Pyruvate oxidation, pyruvate => acetyl-CoA (M00307)
